Toluene degradation - Hydrocarboniclastica marina
KEGG pathway hmi00623
Organism: Hydrocarboniclastica marina (Prokaryotes > Bacteria > other Gammaproteobacteria > Hydrocarboniclastica)
Genes are placed on KEGG's reference pathway by orthology. The organism may not use every step.
Class: Metabolism > Xenobiotics biodegradation and metabolism

[Reactions]
- 4-Cresol => 4-Hydroxybenzaldehyde. 4-Cresol + 4 Oxidized azurin + H2O <=> 4-Hydroxybenzaldehyde + 4 Reduced azurin + 4 H+ (R02675, EC 1.17.9.1). Catalysed by 4-cresol dehydrogenase (hydroxylating) flavoprotein subunit: soil367_10365.
- 2,4-Dimethylphenol => 4-Hydroxy-3-methylbenzaldehyde. 2,4-Dimethylphenol + 4 Oxidized azurin + H2O <=> 4-Hydroxy-3-methylbenzaldehyde + 4 Reduced azurin + 4 H+ (R11194, EC 1.17.9.1). Catalysed by 4-cresol dehydrogenase (hydroxylating) flavoprotein subunit: soil367_10365.
